Pathway: Alanine, aspartate and glutamate metabolism - Burkholderia pyrrocinia
KEGG pathway bpyr00250
Organism: Burkholderia pyrrocinia (Prokaryotes > Bacteria > Betaproteobacteria > Burkholderia)
Genes are placed on KEGG's reference pathway by orthology. The organism may not use every step.
Class: Metabolism > Amino acid metabolism

[GABA (gamma-Aminobutyrate) shunt (module M00027, partly present)]
1) L-Glutamate => 4-Aminobutanoate. Reaction R00261. No gene is listed for this step.
2) 4-Aminobutanoate <=> Succinate semialdehyde. 4-Aminobutanoate + 2-Oxoglutarate <=> Succinate semialdehyde + L-Glutamate (R01648, EC 2.6.1.19). Catalysed by 4-aminobutyrate aminotransferase: ABD05_22780; 4-aminobutyrate aminotransferase / (S)-3-amino-2-methylpropionate transaminase / 5-aminovalerate transaminase: ABD05_25030.
3) Succinate semialdehyde => Succinate. Succinate semialdehyde + NAD+ + H2O <=> Succinate + NADH + H+ (R00713, EC 1.2.1.16). Catalysed by succinate-semialdehyde dehydrogenase / glutarate-semialdehyde dehydrogenase: gabD (ABD05_19755), gabD (ABD05_22775), ABD05_22870, gabD (ABD05_25005), ABD05_28475, gabD (ABD05_33310), ABD05_33410. Alternatively: Succinate semialdehyde + NADP+ + H2O <=> Succinate + NADPH + H+ (R00714, EC 1.2.1.16, 1.2.1.79). Catalysed by succinate-semialdehyde dehydrogenase / glutarate-semialdehyde dehydrogenase: gabD, ABD05_22870, ABD05_28475, ABD05_33410.

[Further reactions]
L-Glutamate <=> Ammonia + 2-Oxoglutarate. L-Glutamate + NAD+ + H2O <=> 2-Oxoglutarate + Ammonia + NADH + H+ (R00243, EC 1.4.1.2, 1.4.1.3). Catalysed by glutamate dehydrogenase (NAD(P)+): ABD05_08915; glutamate dehydrogenase: ABD05_26525.
L-Glutamate <=> Ammonia + 2-Oxoglutarate. L-Glutamate + NADP+ + H2O <=> 2-Oxoglutarate + Ammonia + NADPH + H+ (R00248, EC 1.4.1.13, 1.4.1.3). Catalysed by glutamate dehydrogenase (NAD(P)+): ABD05_08915; glutamate synthase (NADPH) large chain: ABD05_07670; glutamate synthase (NADPH) small chain: gltD (ABD05_07675).
L-Glutamine + 2-Oxoglutarate => L-Glutamate. 2 L-Glutamate + NADP+ <=> L-Glutamine + 2-Oxoglutarate + NADPH + H+ (R00114, EC 1.4.1.13). Catalysed by glutamate synthase (NADPH) large chain: ABD05_07670; glutamate synthase (NADPH) small chain: gltD.
L-Glutamate => L-Glutamine. ATP + L-Glutamate + Ammonia <=> ADP + Orthophosphate + L-Glutamine (R00253, EC 6.3.1.2). Catalysed by glutamine synthetase: glnA (ABD05_00660), ABD05_00740, ABD05_05000, ABD05_25190.
L-Glutamine => Ammonia + L-Glutamate. L-Glutamine + H2O <=> L-Glutamate + Ammonia (R00256, EC 3.5.1.2, 6.3.5.5). Catalysed by glutaminase: ABD05_24575; carbamoyl-phosphate synthase large subunit: carB (ABD05_12190); carbamoyl-phosphate synthase small subunit: ABD05_12180.
L-Glutamine => Carbamoyl phosphate. 2 ATP + L-Glutamine + HCO3- + H2O <=> 2 ADP + Orthophosphate + L-Glutamate + Carbamoyl phosphate (R00575, EC 6.3.5.5). Catalysed by carbamoyl-phosphate synthase large subunit: carB; carbamoyl-phosphate synthase small subunit: ABD05_12180.
L-Glutamine => D-Glucosamine 6-phosphate. L-Glutamine + D-Fructose 6-phosphate <=> L-Glutamate + D-Glucosamine 6-phosphate (R00768, EC 2.6.1.16). Catalysed by glutamine---fructose-6-phosphate transaminase (isomerizing): ABD05_04155, ABD05_04945, ABD05_12465, ABD05_19325, ABD05_30025.
L-Glutamine => 5-Phosphoribosylamine. 5-Phosphoribosylamine + Diphosphate + L-Glutamate <=> L-Glutamine + 5-Phospho-alpha-D-ribose 1-diphosphate + H2O (R01072, EC 2.4.2.14). Catalysed by amidophosphoribosyltransferase: ABD05_16800.
(S)-1-Pyrroline-5-carboxylate <=> L-Glutamate. (S)-1-Pyrroline-5-carboxylate + NAD+ + 2 H2O <=> L-Glutamate + NADH + H+ (R00707, EC 1.2.1.88). Catalysed by RHH-type transcriptional regulator, proline utilization regulon repressor / proline dehydrogenase / delta 1-pyrroline-5-carboxylate dehydrogenase: putA (ABD05_06585).
(S)-1-Pyrroline-5-carboxylate <=> L-Glutamate. (S)-1-Pyrroline-5-carboxylate + NADP+ + 2 H2O <=> L-Glutamate + NADPH + H+ (R00708, EC 1.2.1.88). Catalysed by RHH-type transcriptional regulator, proline utilization regulon repressor / proline dehydrogenase / delta 1-pyrroline-5-carboxylate dehydrogenase: putA.
L-Alanine <=> Pyruvate. L-Alanine + 2-Oxoglutarate <=> Pyruvate + L-Glutamate (R00258, EC 2.6.1.2). Catalysed by alanine-synthesizing transaminase: ABD05_15435.
Pyruvate => L-Alanine. L-Alanine + NAD+ + H2O <=> Pyruvate + Ammonia + NADH + H+ (R00396, EC 1.4.1.1). Catalysed by alanine dehydrogenase: ABD05_29430.
L-Aspartate => Oxaloacetate. L-Aspartate + H2O + Oxygen <=> Oxaloacetate + Ammonia + Hydrogen peroxide (R00357, EC 1.4.3.16). Catalysed by L-aspartate oxidase: ABD05_02570.
L-Asparagine => L-Aspartate. L-Asparagine + H2O <=> L-Aspartate + Ammonia (R00485, EC 3.5.1.1). Catalysed by L-asparaginase: ABD05_15565; L-asparaginase / beta-aspartyl-peptidase: ABD05_29685.
L-Aspartate => Fumarate. L-Aspartate <=> Fumarate + Ammonia (R00490, EC 4.3.1.1). Catalysed by aspartate ammonia-lyase: aspA (ABD05_30200), aspA (ABD05_34150).
L-Aspartate <=> D-Aspartate (R00491, EC 5.1.1.13). Catalysed by aspartate racemase: ABD05_34155.
L-Aspartate <=> L-Asparagine. ATP + L-Aspartate + L-Glutamine + H2O <=> AMP + Diphosphate + L-Asparagine + L-Glutamate (R00578, EC 6.3.5.4). Catalysed by asparagine synthase (glutamine-hydrolysing): ABD05_15005, ABD05_25495.
L-Aspartate => N6-(1,2-Dicarboxyethyl)-AMP. GTP + IMP + L-Aspartate <=> GDP + Orthophosphate + N6-(1,2-Dicarboxyethyl)-AMP (R01135, EC 6.3.4.4). Catalysed by adenylosuccinate synthase: ABD05_15185, ABD05_34565.
N6-(1,2-Dicarboxyethyl)-AMP => Fumarate. N6-(1,2-Dicarboxyethyl)-AMP <=> Fumarate + AMP (R01083, EC 4.3.2.2). Catalysed by adenylosuccinate lyase: ABD05_08900.
L-Aspartate => N-Carbamoyl-L-aspartate. Carbamoyl phosphate + L-Aspartate <=> Orthophosphate + N-Carbamoyl-L-aspartate (R01397, EC 2.1.3.2). Catalysed by aspartate carbamoyltransferase catalytic subunit: pyrB (ABD05_09965), ABD05_25690.
L-Aspartate => N-(L-Arginino)succinate. ATP + L-Citrulline + L-Aspartate <=> AMP + Diphosphate + N-(L-Arginino)succinate (R01954, EC 6.3.4.5). Catalysed by argininosuccinate synthase: ABD05_18135.
N-(L-Arginino)succinate => Fumarate. N-(L-Arginino)succinate <=> Fumarate + L-Arginine (R01086, EC 4.3.2.1). Catalysed by argininosuccinate lyase: ABD05_02185, ABD05_30710.
